Pathway: Lipopolysaccharide biosynthesis - Pseudoxanthomonas sp. SE1
KEGG pathway psse00540
Organism: Pseudoxanthomonas sp. SE1 (Prokaryotes > Bacteria > other Gammaproteobacteria > Pseudoxanthomonas)
Projected from a reference pathway through KEGG orthologs, so not all of it need apply to this organism.
Only part of this genome's gene assignments is listed here.
Class: Metabolism > Glycan biosynthesis and metabolism

[KDO2-lipid A biosynthesis, Raetz pathway, LpxL-LpxM type (module M00060, partly present)]
(1) UDP-N-acetyl-alpha-D-glucosamine => UDP-3-O-(3-hydroxytetradecanoyl)-N-acetylglucosamine. (3R)-3-Hydroxytetradecanoyl-[acyl-carrier protein] + UDP-N-acetyl-alpha-D-glucosamine <=> Acyl-carrier protein + UDP-3-O-(3-hydroxytetradecanoyl)-N-acetylglucosamine (R04567, EC 2.3.1.129). Catalysed by UDP-N-acetylglucosamine acyltransferase: lpxA (OY559_05565).
(2) UDP-3-O-(3-hydroxytetradecanoyl)-N-acetylglucosamine => UDP-3-O-(3-hydroxytetradecanoyl)-D-glucosamine. UDP-3-O-(3-hydroxytetradecanoyl)-N-acetylglucosamine + H2O <=> UDP-3-O-(3-hydroxytetradecanoyl)-D-glucosamine + Acetate (R04587, EC 3.5.1.108). Catalysed by UDP-3-O-[3-hydroxymyristoyl] N-acetylglucosamine deacetylase: lpxC (OY559_15825).
(3) UDP-3-O-(3-hydroxytetradecanoyl)-D-glucosamine => UDP-2,3-bis(3-hydroxytetradecanoyl)glucosamine. UDP-3-O-(3-hydroxytetradecanoyl)-D-glucosamine + (3R)-3-Hydroxytetradecanoyl-[acyl-carrier protein] <=> UDP-2,3-bis(3-hydroxytetradecanoyl)glucosamine + Acyl-carrier protein (R04550, EC 2.3.1.191). Catalysed by UDP-3-O-[3-hydroxymyristoyl] glucosamine N-acyltransferase: lpxD (OY559_05575).
(4) UDP-2,3-bis(3-hydroxytetradecanoyl)glucosamine => Lipid X. UDP-2,3-bis(3-hydroxytetradecanoyl)glucosamine + H2O <=> UMP + Lipid X (R04549, EC 3.6.1.54). Catalysed by UDP-2,3-diacylglucosamine hydrolase: lpxH (OY559_14420).
(5) UDP-2,3-bis(3-hydroxytetradecanoyl)glucosamine + Lipid X => Lipid A disaccharide. Reaction R04606.
(6) Lipid A disaccharide => 2,3,2'3'-Tetrakis(3-hydroxytetradecanoyl)-D-glucosaminyl-1,6-beta-D-glucosamine 1,4'-bisphosphate. ATP + Lipid A disaccharide <=> ADP + 2,3,2'3'-Tetrakis(3-hydroxytetradecanoyl)-D-glucosaminyl-1,6-beta-D-glucosamine 1,4'-bisphosphate (R04657, EC 2.7.1.130). Catalysed by tetraacyldisaccharide 4'-kinase: lpxK (OY559_11965).
(7) 2,3,2'3'-Tetrakis(3-hydroxytetradecanoyl)-D-glucosaminyl-1,6-beta-D-glucosamine 1,4'-bisphosphate => 3-Deoxy-D-manno-octulosonyl-lipid IV(A). 2,3,2'3'-Tetrakis(3-hydroxytetradecanoyl)-D-glucosaminyl-1,6-beta-D-glucosamine 1,4'-bisphosphate + CMP-3-deoxy-D-manno-octulosonate <=> 3-Deoxy-D-manno-octulosonyl-lipid IV(A) + CMP (R04658, EC 2.4.99.12). Catalysed by 3-deoxy-D-manno-octulosonic-acid transferase: waaA (OY559_02595).
(8) 3-Deoxy-D-manno-octulosonyl-lipid IV(A) => KDO2-lipid IVA. 3-Deoxy-D-manno-octulosonyl-lipid IV(A) + CMP-3-deoxy-D-manno-octulosonate <=> KDO2-lipid IVA + CMP (R05074, EC 2.4.99.13). Catalysed by 3-deoxy-D-manno-octulosonic-acid transferase: waaA.
(9) KDO2-lipid IVA => Lauroyl-KDO2-lipid IV(A). Dodecanoyl-[acyl-carrier protein] + KDO2-lipid IVA <=> Lauroyl-KDO2-lipid IV(A) + Acyl-carrier protein (R05146, EC 2.3.1.241). Catalysed by Kdo2-lipid IVA lauroyltransferase/acyltransferase: OY559_02230, OY559_02585, lpxL (OY559_02590).
(10) Lauroyl-KDO2-lipid IV(A) => KDO2-lipid A. Reaction R05075.

[Further reactions]
  1-Dephospho-KDO2-lipid A => 1-PEtN-KDO2-lipid A. Phosphatidylethanolamine + 1-Dephospho-KDO2-lipid A <=> Diacylglycerol + 1-PEtN-KDO2-lipid A (R12202, EC 2.7.8.43). Catalysed by lipid A ethanolaminephosphotransferase: OY559_01230, OY559_10010.
  3-Deoxy-D-manno-octulosonyl-lipid IV(A) => 4-O-Phospho-alpha-Kdo-(2->6)-lipid IVA. 3-Deoxy-D-manno-octulosonyl-lipid IV(A) + ATP <=> 4-O-Phospho-alpha-Kdo-(2->6)-lipid IVA + ADP (R09767, EC 2.7.1.166). Catalysed by 3-deoxy-D-manno-octulosonic acid kinase: OY559_07185.
  KDO2-lipid A => KDO2-lipid A 1-(2-aminoethyl diphosphate). Phosphatidylethanolamine + KDO2-lipid A <=> Diacylglycerol + KDO2-lipid A 1-(2-aminoethyl diphosphate) (R11555, EC 2.7.8.43). Catalysed by lipid A ethanolaminephosphotransferase: OY559_01230, OY559_10010.
  KDO2-lipid A 1-(2-aminoethyl diphosphate) => KDO2-lipid A 1,4'-bis(2-aminoethyl diphosphate). Phosphatidylethanolamine + KDO2-lipid A 1-(2-aminoethyl diphosphate) <=> Diacylglycerol + KDO2-lipid A 1,4'-bis(2-aminoethyl diphosphate) (R11557, EC 2.7.8.43). Catalysed by lipid A ethanolaminephosphotransferase: OY559_01230, OY559_10010.
  Octadecanoyl-[acyl-carrier protein] + H. pylori KDO2-lipid IVA <=> Stearoyl-KDO2-lipid IVA + Acyl-carrier protein (R12193, EC 2.3.1.-). Catalysed by Kdo2-lipid IVA lauroyltransferase/acyltransferase: OY559_02230, OY559_02585, lpxL.
  3-Deoxy-D-manno-octulosonyl-lipid IV(A) + CMP-3-deoxy-D-manno-octulosonate <=> Di[3-deoxy-D-manno-octulosonyl]-lipid IV(A) + CMP (R06285, EC 2.4.99.13). Catalysed by 3-deoxy-D-manno-octulosonic-acid transferase: waaA.

[Other genes on the map]
  OY559_02175: O-antigen ligase family protein [K02847; EC 2.4.99.26]
